MapMan bin: RNA processing > organelle machinery > post-transcriptional gene expression regulation > plastidial mRNA processing factor (DG1)
Species: Triticum turgidum
Database: MapMan bin assignment (PLAZA 5.0)
Identifier: 16.11.5.11
Parent bin: RNA processing > organelle machinery > post-transcriptional gene expression regulation

Genes assigned to this bin (2):
- TRITD3Av1G046320
- TRITD3Bv1G054340
